# Pentose and glucuronate interconversions - Chitinophaga sancti
KEGG pathway csac00040
Organism: Chitinophaga sancti (Prokaryotes > Bacteria > Bacteroidota > Chitinophaga)
Genes are placed on KEGG's reference pathway by orthology. The organism may not use every step.
Class: Metabolism > Carbohydrate metabolism

[Galacturonate degradation, bacteria, galacturonate => pyruvate + glyceraldehyde-3P (module M00631, complete in this genome)]
1. D-Galacturonate <=> D-Tagaturonate (R01983, EC 5.3.1.12). Catalysed by glucuronate isomerase: uxaC (SIO70_16880), uxaC (SIO70_31040).
2. D-Tagaturonate => D-Altronate. D-Altronate + NAD+ <=> D-Tagaturonate + NADH + H+ (R02555, EC 1.1.1.58). Catalysed by tagaturonate reductase: SIO70_16870, SIO70_31045.
3. D-Altronate => 2-Dehydro-3-deoxy-D-gluconate. D-Altronate <=> 2-Dehydro-3-deoxy-D-gluconate + H2O (R01540, EC 4.2.1.7). Catalysed by altronate hydrolase: SIO70_16875, SIO70_31020.
4. 2-Dehydro-3-deoxy-D-gluconate <=> 2-Dehydro-3-deoxy-6-phospho-D-gluconate. ATP + 2-Dehydro-3-deoxy-D-gluconate <=> ADP + 2-Dehydro-3-deoxy-6-phospho-D-gluconate (R01541, EC 2.7.1.45). Catalysed by 2-dehydro-3-deoxygluconokinase: SIO70_31035.
5. 2-Dehydro-3-deoxy-6-phospho-D-gluconate <=> Pyruvate + D-Glyceraldehyde 3-phosphate. 2-Dehydro-3-deoxy-6-phospho-D-gluconate <=> D-Glyceraldehyde 3-phosphate + Pyruvate (R05605, EC 4.1.2.14). Catalysed by 2-dehydro-3-deoxyphosphogluconate aldolase / (4S)-4-hydroxy-2-oxoglutarate aldolase: eda (SIO70_31030).

[Further reactions]
- UDP-glucose <=> UDP-glucuronate. UDP-glucose + H2O + 2 NAD+ <=> UDP-glucuronate + 2 NADH + 2 H+ (R00286, EC 1.1.1.22). Catalysed by UDPglucose 6-dehydrogenase: SIO70_08855, SIO70_12760.
- D-Xylulose <=> D-Xylulose 5-phosphate. ATP + D-Xylulose <=> ADP + D-Xylulose 5-phosphate (R01639, EC 2.7.1.17). Catalysed by xylulokinase: SIO70_11020.
- Pectin => Pectate. Pectin + n H2O <=> n Methanol + Pectate (R02362, EC 3.1.1.11). Catalysed by pectinesterase: SIO70_10485.
- D-Glucuronate <=> D-Fructuronate (R01482, EC 5.3.1.12). Catalysed by glucuronate isomerase: uxaC.
- D-Mannonate <=> 2-Dehydro-3-deoxy-D-gluconate. D-Mannonate <=> 2-Dehydro-3-deoxy-D-gluconate + H2O (R05606, EC 4.2.1.8). Catalysed by mannonate dehydratase: uxuA (SIO70_08770).
- 3-Dehydro-L-gulonate <=> (4R,5S)-4,5,6-Trihydroxy-2,3-dioxohexanoate. 3-Dehydro-L-gulonate + NAD+ <=> (4R,5S)-4,5,6-Trihydroxy-2,3-dioxohexanoate + NADH + H+ (R02637, EC 1.1.1.130). Catalysed by 3-dehydro-L-gulonate 2-dehydrogenase: yiaK (SIO70_18050).
- 3-Dehydro-L-gulonate <=> (4R,5S)-4,5,6-Trihydroxy-2,3-dioxohexanoate. 3-Dehydro-L-gulonate + NADP+ <=> (4R,5S)-4,5,6-Trihydroxy-2,3-dioxohexanoate + NADPH + H+ (R02639, EC 1.1.1.130). Catalysed by 3-dehydro-L-gulonate 2-dehydrogenase: yiaK.
- L-Xylulose <=> L-Lyxose (R01906, EC 5.3.1.-). Catalysed by L-rhamnose isomerase / sugar isomerase: SIO70_18145.
- 2,5-Dioxopentanoate => 2-Oxoglutarate. 2,5-Dioxopentanoate + NADP+ + H2O <=> 2-Oxoglutarate + NADPH + H+ (R00264, EC 1.2.1.26). Catalysed by 2,5-dioxopentanoate dehydrogenase: SIO70_16570.
- D-Xylose <=> D-Xylulose (R01432, EC 5.3.1.5). Catalysed by xylose isomerase: xylA (SIO70_11025).
- 5-Dehydro-4-deoxy-D-glucuronate <=> (4S)-4,6-Dihydroxy-2,5-dioxohexanoate (R04383, EC 5.3.1.17). Catalysed by 4-deoxy-L-threo-5-hexosulose-uronate ketol-isomerase: kduI (SIO70_31015).
- 4-Deoxy-L-threo-hex-4-enopyranuronate <=> 5-Dehydro-4-deoxy-D-glucuronate (R13196, EC 4.2.99.25). Catalysed by unsaturated pyranuronate lyase: SIO70_32655.
- 2-Dehydro-3-deoxy-D-gluconate <=> (4S)-4,6-Dihydroxy-2,5-dioxohexanoate. 2-Dehydro-3-deoxy-D-gluconate + NAD+ <=> (4S)-4,6-Dihydroxy-2,5-dioxohexanoate + NADH + H+ (R01542, EC 1.1.1.127). Catalysed by 2-dehydro-3-deoxy-D-gluconate 5-dehydrogenase: SIO70_31010.
- D-Ribulose 5-phosphate <=> D-Xylulose 5-phosphate (R01529, EC 5.1.3.1). Catalysed by ribulose-phosphate 3-epimerase: rpe (SIO70_17200).
- D-Ribulose <=> D-Ribulose 5-phosphate. ATP + D-Ribulose <=> ADP + D-Ribulose 5-phosphate (R01526, EC 2.7.1.16). Catalysed by L-ribulokinase: SIO70_20690.
- L-Arabinose <=> L-Ribulose (R01761, EC 5.3.1.4). Catalysed by L-arabinose isomerase: araA (SIO70_20700).
- L-Ribulose <=> L-Ribulose 5-phosphate. ATP + L-Ribulose <=> ADP + L-Ribulose 5-phosphate (R02439, EC 2.7.1.16). Catalysed by L-ribulokinase: SIO70_20690.
- L-Ribulose 5-phosphate <=> D-Xylulose 5-phosphate (R05850, EC 5.1.3.4). Catalysed by L-ribulose-5-phosphate 4-epimerase: araD (SIO70_20695).

[Modules complete in this genome]
- Galacturonate degradation, bacteria, galacturonate => pyruvate + glyceraldehyde-3P (M00631)
